# Homologous recombination - Mammaliicoccus vitulinus
KEGG pathway mvt03440
Organism: Mammaliicoccus vitulinus (Prokaryotes > Bacteria > Bacilli > Mammaliicoccus)
Projected from a reference pathway through KEGG orthologs, so not all of it need apply to this organism.
Class: Genetic Information Processing > Replication and repair

Homologous recombination (HR) is essential for the accurate repair of DNA double-strand breaks (DSBs), potentially lethal lesions. HR takes place in the late S-G2 phase of the cell cycle and involves the generation of a single-stranded region of DNA, followed by strand invasion, formation of a Holliday junction, DNA synthesis using the intact strand as a template, branch migration and resolution. It is investigated that RecA/Rad51 family proteins play a central role. The breast cancer susceptibility protein Brca2 and the RecQ helicase BLM (Bloom syndrome mutated) are tumor suppressors that maintain genome integrity, at least in part, through HR.

Genes
recJ (I6J10_05675): single-stranded-DNA-specific exonuclease RecJ [K07462; EC 3.1.-.-]
ssb (I6J10_07830): single-stranded DNA-binding protein [K03111]
ssb (I6J10_11175): single-stranded DNA-binding protein [K03111]
recF (I6J10_11040): DNA replication/repair protein RecF [K03629]
recO (I6J10_05335): DNA repair protein RecO [K03584]
recR (I6J10_11480): recombination protein RecR [K06187]
recA (I6J10_03685): recombinase RecA [K03553]
polA (I6J10_05940): DNA polymerase I [K02335; EC 2.7.7.7]
ruvA (I6J10_05705): Holliday junction branch migration protein RuvA [K03550]
ruvB (I6J10_05700): Holliday junction branch migration DNA helicase RuvB [K03551; EC 5.6.2.4]
recG (I6J10_03290): ATP-dependent DNA helicase RecG [K03655; EC 5.6.2.4]
I6J10_08290: putative DNA binding domain-containing protein [K03655; EC 5.6.2.4]
I6J10_05590: ATP-dependent RecD-like DNA helicase [K03581; EC 3.1.11.5]
I6J10_06005: DNA polymerase III subunit alpha [K02337; EC 2.7.7.7]
I6J10_03495: PolC-type DNA polymerase III [K03763; EC 2.7.7.7]
dnaN (I6J10_11075): DNA polymerase III subunit beta [K02338; EC 2.7.7.7]
dnaX (I6J10_11470): DNA polymerase III subunit gamma/tau [K02343; EC 2.7.7.7]
holA (I6J10_05440): DNA polymerase III subunit delta [K02340; EC 2.7.7.7]
I6J10_11545: DNA polymerase III subunit delta' [K02341; EC 2.7.7.7]
I6J10_07160: 3'-5' exonuclease [K02342; EC 2.7.7.7]
priA (I6J10_03190): primosomal protein N' [K04066; EC 5.6.2.4]
